Lysine biosynthesis - Desulfobulbus oligotrophicus
KEGG pathway dog00300
Organism: Desulfobulbus oligotrophicus (Prokaryotes > Bacteria > Thermodesulfobacteriota > Desulfobulbus)
Projected from a reference pathway through KEGG orthologs, so not all of it need apply to this organism.
Class: Metabolism > Amino acid metabolism

Lysine biosynthesis, DAP aminotransferase pathway, aspartate => lysine (module M00527, complete in this genome)
Step 1: L-Aspartate => 4-Phospho-L-aspartate. ATP + L-Aspartate <=> ADP + 4-Phospho-L-aspartate (R00480, EC 2.7.2.4). Catalysed by aspartate kinase: HP555_10525.
Step 2: 4-Phospho-L-aspartate => L-Aspartate 4-semialdehyde. L-Aspartate 4-semialdehyde + Orthophosphate + NADP+ <=> 4-Phospho-L-aspartate + NADPH + H+ (R02291, EC 1.2.1.11). Catalysed by aspartate-semialdehyde dehydrogenase: asd (HP555_08170).
Step 3: L-Aspartate 4-semialdehyde => (2S,4S)-4-Hydroxy-2,3,4,5-tetrahydrodipicolinate. L-Aspartate 4-semialdehyde + Pyruvate <=> (2S,4S)-4-Hydroxy-2,3,4,5-tetrahydrodipicolinate + H2O (R10147, EC 4.3.3.7). Catalysed by 4-hydroxy-tetrahydrodipicolinate synthase: HP555_02645.
Step 4: (2S,4S)-4-Hydroxy-2,3,4,5-tetrahydrodipicolinate => 2,3,4,5-Tetrahydrodipicolinate. 2,3,4,5-Tetrahydrodipicolinate + NAD+ + H2O <=> (2S,4S)-4-Hydroxy-2,3,4,5-tetrahydrodipicolinate + NADH + H+ (R04198, EC 1.17.1.8). Catalysed by 4-hydroxy-tetrahydrodipicolinate reductase: HP555_02640. Alternatively: 2,3,4,5-Tetrahydrodipicolinate + NADP+ + H2O <=> (2S,4S)-4-Hydroxy-2,3,4,5-tetrahydrodipicolinate + NADPH + H+ (R04199, EC 1.17.1.8). Catalysed by 4-hydroxy-tetrahydrodipicolinate reductase: HP555_02640.
Step 5: 2,3,4,5-Tetrahydrodipicolinate <=> LL-2,6-Diaminoheptanedioate. LL-2,6-Diaminoheptanedioate + 2-Oxoglutarate <=> 2,3,4,5-Tetrahydrodipicolinate + L-Glutamate + H2O (R07613, EC 2.6.1.83). Catalysed by LL-diaminopimelate aminotransferase: HP555_04160.
Step 6: LL-2,6-Diaminoheptanedioate <=> meso-2,6-Diaminoheptanedioate (R02735, EC 5.1.1.7). Catalysed by diaminopimelate epimerase: HP555_02650.
Step 7: meso-2,6-Diaminoheptanedioate => L-Lysine. meso-2,6-Diaminoheptanedioate <=> L-Lysine + CO2 (R00451, EC 4.1.1.20). Catalysed by diaminopimelate decarboxylase: HP555_12635.

Further reactions
  2-Oxoadipate <=> L-2-Aminoadipate. L-2-Aminoadipate + 2-Oxoglutarate <=> 2-Oxoadipate + L-Glutamate (R01939, EC 2.6.1.39). Catalysed by 2-aminoadipate transaminase: HP555_13875.
  N-Succinyl-2-L-amino-6-oxoheptanedioate <=> N-Succinyl-LL-2,6-diaminoheptanedioate. N-Succinyl-LL-2,6-diaminoheptanedioate + 2-Oxoglutarate <=> N-Succinyl-2-L-amino-6-oxoheptanedioate + L-Glutamate (R04475, EC 2.6.1.17). Catalysed by acetylornithine/N-succinyldiaminopimelate aminotransferase: HP555_02680.
  meso-2,6-Diaminoheptanedioate => UDP-N-acetylmuramoyl-L-alanyl-gamma-D-glutamyl-meso-2,6-diaminopimelate. ATP + UDP-N-acetylmuramoyl-L-alanyl-D-glutamate + meso-2,6-Diaminoheptanedioate <=> ADP + Orthophosphate + UDP-N-acetylmuramoyl-L-alanyl-gamma-D-glutamyl-meso-2,6-diaminopimelate (R02788, EC 6.3.2.13). Catalysed by MurE/MurF fusion protein: HP555_05435.
  UDP-N-acetylmuramoyl-L-alanyl-gamma-D-glutamyl-meso-2,6-diaminopimelate => UDP-N-acetylmuramoyl-L-alanyl-D-glutamyl-6-carboxy-L-lysyl-D-alanyl-D-alanine. ATP + UDP-N-acetylmuramoyl-L-alanyl-gamma-D-glutamyl-meso-2,6-diaminopimelate + D-Alanyl-D-alanine <=> ADP + Orthophosphate + UDP-N-acetylmuramoyl-L-alanyl-D-glutamyl-6-carboxy-L-lysyl-D-alanyl-D-alanine (R04617, EC 6.3.2.10). Catalysed by MurE/MurF fusion protein: HP555_05435.
  L-Homoserine <=> L-Aspartate 4-semialdehyde. L-Homoserine + NAD+ <=> L-Aspartate 4-semialdehyde + NADH + H+ (R01773, EC 1.1.1.3). Catalysed by homoserine dehydrogenase: HP555_00560.
  L-Homoserine <=> L-Aspartate 4-semialdehyde. L-Homoserine + NADP+ <=> L-Aspartate 4-semialdehyde + NADPH + H+ (R01775, EC 1.1.1.3). Catalysed by homoserine dehydrogenase: HP555_00560.

Modules complete in this genome
  Lysine biosynthesis, DAP aminotransferase pathway, aspartate => lysine (M00527)
